Organism: Chlorocebus sabaeus
Source: Rat Genome Database Pathway Ontology annotations
Evidence codes: ISO sequence orthology

Genes annotated directly: ISO from SMPDB (5):
CYP1A2, CYP2C19, CYP2C9, CYP2D6, CYP3A4

Pathway: doxepin pharmacokinetics pathway
The pathway of processing - absorption, distribution, metabolism or elimination - of doxepin. Genetic variations can result in changes in the availability of the drug.
Identifier: PW:0002311
Parent terms: is a doxepin drug pathway
